Organism: Candidatus Sodalis pierantonii str. SOPE. Proteins placed by automatic annotation (unreviewed entries).

Sub-pathway: pyridoxal 5'-phosphate from pyridoxal
Step 1 of 1: pyridoxal kinase (EC 2.7.1.35). Genes: pdxY (SOPEG_2361, W0HPU2)
  pyridoxal + ATP = pyridoxal 5'-phosphate + ADP + H(+) [RHEA:10224]

Sub-pathway: pyridoxal 5'-phosphate from pyridoxine 5'-phosphate
Step 1 of 1: pyridoxal 5'-phosphate synthase (EC 1.4.3.5). Genes: pdxH (SOPEG_2363, W0HPK2)
  pyridoxine 5'-phosphate + O2 = pyridoxal 5'-phosphate + H2O2 [RHEA:15149]
  pyridoxamine 5'-phosphate + O2 + H2O = pyridoxal 5'-phosphate + H2O2 + NH4(+) [RHEA:15817]

Pathway: pyridoxal 5'-phosphate salvage (cofactor metabolism) in Candidatus Sodalis pierantonii str. SOPE.
